# RNA processing > organelle machinery > pre-RNA splicing > plastidial RNA splicing > splicing factor (PBF2)

Organism: Lotus japonicus
Source: MapMan bin assignment (MapMan store resource 543)

Genes assigned to this bin (1):
- lotjagi2g1v0100600

Identifier: 16.6.1.1.16
Parent bin: RNA processing > organelle machinery > pre-RNA splicing > plastidial RNA splicing
